LPS lipid A biosynthesis in Pseudomonas moorei

Class: Bacterial outer membrane biogenesis. Proteins placed by automatic annotation (unreviewed entries).

Member: glucosamine-1-phosphate N-acetyltransferase (EC 2.3.1.157); UDP-N-acetylglucosamine diphosphorylase (EC 2.7.7.23). Genes: glmU (SAMN04490195_5519, A0A1H1IJZ3)
  alpha-D-glucosamine 1-phosphate + acetyl-CoA = N-acetyl-alpha-D-glucosamine 1-phosphate + CoA + H(+) [RHEA:13725]
  N-acetyl-alpha-D-glucosamine 1-phosphate + UTP + H(+) = UDP-N-acetyl-alpha-D-glucosamine + diphosphate [RHEA:13509]
Member: UDP-3-O-(3-hydroxymyristoyl)glucosamine N-acyltransferase (EC 2.3.1.191). Genes: lpxD (SAMN04490195_0566, A0A1H0YDF6)
  a UDP-3-O-[(3R)-3-hydroxyacyl]-alpha-D-glucosamine + a (3R)-hydroxyacyl-[ACP] = a UDP-2-N,3-O-bis[(3R)-3-hydroxyacyl]-alpha-D-glucosamine + holo-[ACP] + H(+) [RHEA:53836]
Member: lipid-A-disaccharide synthase (EC 2.4.1.182). Genes: lpxB (SAMN04490195_0569, A0A1H0YE25)
  a lipid X + a UDP-2-N,3-O-bis[(3R)-3-hydroxyacyl]-alpha-D-glucosamine = a lipid A disaccharide + UDP + H(+) [RHEA:67828]
